Pathway: Purine metabolism - Aliivibrio fischeri MJ11
KEGG pathway vfm00230
Organism: Aliivibrio fischeri MJ11 (Prokaryotes > Bacteria > other Gammaproteobacteria > Aliivibrio)
The steps and any description are KEGG's general ones. This genome's genes are matched to them by orthology.
Class: Metabolism > Nucleotide metabolism

## De novo purine biosynthesis, PRPP + glutamine => IMP (module M00048, complete in this genome)
(1) 5-Phospho-alpha-D-ribose 1-diphosphate + L-Glutamine => 5-Phosphoribosylamine. 5-Phosphoribosylamine + Diphosphate + L-Glutamate <=> L-Glutamine + 5-Phospho-alpha-D-ribose 1-diphosphate + H2O (R01072, EC 2.4.2.14). Catalysed by amidophosphoribosyltransferase: purF (VFMJ11_1816).
(2) 5-Phosphoribosylamine => 5'-Phosphoribosylglycinamide. ATP + 5-Phosphoribosylamine + Glycine <=> ADP + Orthophosphate + 5'-Phosphoribosylglycinamide (R04144, EC 6.3.4.13). Catalysed by phosphoribosylamine---glycine ligase: purD (VFMJ11_2513).
(3) 5'-Phosphoribosylglycinamide => 5'-Phosphoribosyl-N-formylglycinamide. 10-Formyltetrahydrofolate + 5'-Phosphoribosylglycinamide <=> Tetrahydrofolate + 5'-Phosphoribosyl-N-formylglycinamide (R04325, EC 2.1.2.2). Catalysed by phosphoribosylglycinamide formyltransferase 1: purN (VFMJ11_2064). Alternatively: Formate + ATP + 5'-Phosphoribosylglycinamide <=> ADP + Orthophosphate + 5'-Phosphoribosyl-N-formylglycinamide (R06974, EC 6.3.1.21). Catalysed by phosphoribosylglycinamide formyltransferase 2: purT (VFMJ11_1580).
(4) 5'-Phosphoribosyl-N-formylglycinamide => 2-(Formamido)-N1-(5'-phosphoribosyl)acetamidine. ATP + 5'-Phosphoribosyl-N-formylglycinamide + L-Glutamine + H2O <=> ADP + Orthophosphate + 2-(Formamido)-N1-(5'-phosphoribosyl)acetamidine + L-Glutamate (R04463, EC 6.3.5.3). Catalysed by phosphoribosylformylglycinamidine synthase: purL (VFMJ11_0669).
(5) 2-(Formamido)-N1-(5'-phosphoribosyl)acetamidine => Aminoimidazole ribotide. ATP + 2-(Formamido)-N1-(5'-phosphoribosyl)acetamidine <=> ADP + Orthophosphate + Aminoimidazole ribotide (R04208, EC 6.3.3.1). Catalysed by phosphoribosylformylglycinamidine cyclo-ligase: purM (VFMJ11_2063).
(6) Aminoimidazole ribotide => 5-Carboxyamino-1-(5-phospho-D-ribosyl)imidazole. ATP + Aminoimidazole ribotide + HCO3- <=> ADP + Orthophosphate + 5-Carboxyamino-1-(5-phospho-D-ribosyl)imidazole (R07404, EC 6.3.4.18). Catalysed by 5-(carboxyamino)imidazole ribonucleotide synthase: purK (VFMJ11_2669).
(7) 5-Carboxyamino-1-(5-phospho-D-ribosyl)imidazole <=> 1-(5-Phospho-D-ribosyl)-5-amino-4-imidazolecarboxylate (R07405, EC 5.4.99.18). Catalysed by 5-(carboxyamino)imidazole ribonucleotide mutase: purE (VFMJ11_2668).
(8) 1-(5-Phospho-D-ribosyl)-5-amino-4-imidazolecarboxylate <=> 1-(5'-Phosphoribosyl)-5-amino-4-(N-succinocarboxamide)-imidazole. ATP + 1-(5-Phospho-D-ribosyl)-5-amino-4-imidazolecarboxylate + L-Aspartate <=> ADP + Orthophosphate + 1-(5'-Phosphoribosyl)-5-amino-4-(N-succinocarboxamide)-imidazole (R04591, EC 6.3.2.6). Catalysed by phosphoribosylaminoimidazole-succinocarboxamide synthase: purC (VFMJ11_1591).
(9) 1-(5'-Phosphoribosyl)-5-amino-4-(N-succinocarboxamide)-imidazole <=> 1-(5'-Phosphoribosyl)-5-amino-4-imidazolecarboxamide. 1-(5'-Phosphoribosyl)-5-amino-4-(N-succinocarboxamide)-imidazole <=> Fumarate + 1-(5'-Phosphoribosyl)-5-amino-4-imidazolecarboxamide (R04559, EC 4.3.2.2). Catalysed by adenylosuccinate lyase: purB (VFMJ11_1914).
(10) 1-(5'-Phosphoribosyl)-5-amino-4-imidazolecarboxamide => 1-(5'-Phosphoribosyl)-5-formamido-4-imidazolecarboxamide. 10-Formyltetrahydrofolate + 1-(5'-Phosphoribosyl)-5-amino-4-imidazolecarboxamide <=> Tetrahydrofolate + 1-(5'-Phosphoribosyl)-5-formamido-4-imidazolecarboxamide (R04560, EC 2.1.2.3). Catalysed by phosphoribosylaminoimidazolecarboxamide formyltransferase / IMP cyclohydrolase: purH (VFMJ11_2512).
(11) 1-(5'-Phosphoribosyl)-5-formamido-4-imidazolecarboxamide <=> IMP. IMP + H2O <=> 1-(5'-Phosphoribosyl)-5-formamido-4-imidazolecarboxamide (R01127, EC 3.5.4.10). Catalysed by phosphoribosylaminoimidazolecarboxamide formyltransferase / IMP cyclohydrolase: purH.

## Guanine ribonucleotide biosynthesis, IMP => GDP,GTP (module M00050, complete in this genome)
(1) IMP => Xanthosine 5'-phosphate. IMP + NAD+ + H2O <=> Xanthosine 5'-phosphate + NADH + H+ (R01130, EC 1.1.1.205). Catalysed by IMP dehydrogenase: guaB (VFMJ11_0651).
(2) Xanthosine 5'-phosphate => GMP. ATP + Xanthosine 5'-phosphate + Ammonia <=> AMP + Diphosphate + GMP (R01230, EC 6.3.5.2). Catalysed by GMP synthase (glutamine-hydrolysing): VFMJ11_0652. Alternatively: ATP + Xanthosine 5'-phosphate + L-Glutamine + H2O <=> AMP + Diphosphate + GMP + L-Glutamate (R01231, EC 6.3.5.2). Catalysed by GMP synthase (glutamine-hydrolysing): VFMJ11_0652.
(3) GMP <=> GDP. ATP + GMP <=> ADP + GDP (R00332, EC 2.7.4.8). Catalysed by guanylate kinase: gmk (VFMJ11_0104).
(4) GDP <=> GTP. ATP + GDP <=> ADP + GTP (R00330, EC 2.7.4.6). Catalysed by nucleoside-diphosphate kinase: VFMJ11_0639.

## Adenine ribonucleotide biosynthesis, IMP => ADP,ATP (module M00049, complete in this genome)
(1) IMP => N6-(1,2-Dicarboxyethyl)-AMP. GTP + IMP + L-Aspartate <=> GDP + Orthophosphate + N6-(1,2-Dicarboxyethyl)-AMP (R01135, EC 6.3.4.4). Catalysed by adenylosuccinate synthase: purA_1 (VFMJ11_1135), purA_2 (VFMJ11_2431).
(2) N6-(1,2-Dicarboxyethyl)-AMP => AMP. N6-(1,2-Dicarboxyethyl)-AMP <=> Fumarate + AMP (R01083, EC 4.3.2.2). Catalysed by adenylosuccinate lyase: purB.
(3) AMP <=> ADP. ATP + AMP <=> 2 ADP (R00127, EC 2.7.4.3). Catalysed by adenylate kinase: VFMJ11_0830.
(4) ADP <=> ATP. ATP + NDP <=> ADP + Nucleoside triphosphate (R00331, EC 2.7.4.6). Catalysed by nucleoside-diphosphate kinase: VFMJ11_0639.

## Deoxyribonucleotide biosynthesis, ADP/GDP/CDP/UDP => dATP/dGTP/dCTP/dUTP (module M00053, complete in this genome)
(1) ADP => dADP. dADP + Thioredoxin disulfide + H2O <=> Thioredoxin + ADP (R02017, EC 1.17.4.1). Catalysed by ribonucleoside-diphosphate reductase alpha chain: VFMJ11_1281; ribonucleoside-diphosphate reductase beta chain: VFMJ11_1280.
(2) dADP <=> dATP. ATP + dADP <=> ADP + dATP (R01137, EC 2.7.4.6). Catalysed by nucleoside-diphosphate kinase: VFMJ11_0639.
(3) New starting compound: GDP => dGDP. dGDP + Thioredoxin disulfide + H2O <=> GDP + Thioredoxin (R02019, EC 1.17.4.1). Catalysed by ribonucleoside-diphosphate reductase alpha chain: VFMJ11_1281; ribonucleoside-diphosphate reductase beta chain: VFMJ11_1280.
(4) dGDP <=> dGTP. ATP + dGDP <=> ADP + dGTP (R01857, EC 2.7.4.6). Catalysed by nucleoside-diphosphate kinase: VFMJ11_0639.
(5) New starting compound: CDP => dCDP. dCDP + Thioredoxin disulfide + H2O <=> Thioredoxin + CDP (R02024, EC 1.17.4.1). Catalysed by ribonucleoside-diphosphate reductase alpha chain: VFMJ11_1281; ribonucleoside-diphosphate reductase beta chain: VFMJ11_1280.
(6) dCDP => dCTP. ATP + dCDP <=> ADP + dCTP (R02326, EC 2.7.4.6). Catalysed by nucleoside-diphosphate kinase: VFMJ11_0639.
(7) New starting compound: UDP => dUDP. dUDP + Thioredoxin disulfide + H2O <=> Thioredoxin + UDP (R02018, EC 1.17.4.1). Catalysed by ribonucleoside-diphosphate reductase alpha chain: VFMJ11_1281; ribonucleoside-diphosphate reductase beta chain: VFMJ11_1280.
(8) dUDP => dUTP. ATP + dUDP <=> ADP + dUTP (R02331, EC 2.7.4.6). Catalysed by nucleoside-diphosphate kinase: VFMJ11_0639.

## Adenine ribonucleotide degradation, AMP => Urate (module M00958, partly present)
(1) AMP => IMP. Reaction R00181. No gene is listed for this step.
(2) IMP => Inosine. IMP + H2O <=> Inosine + Orthophosphate (R01126, EC 3.1.3.5). Catalysed by 5'-nucleotidase: VFMJ11_A0435; 5'/3'-nucleotidase: surE (VFMJ11_2176), VFMJ11_A0987; 5'-nucleotidase / UDP-sugar diphosphatase: VFMJ11_0814.
(3) From the substrate of step 1: AMP => Adenosine. AMP + H2O <=> Adenosine + Orthophosphate (R00183, EC 3.1.3.5). Catalysed by 5'-nucleotidase: VFMJ11_A0435; 5'/3'-nucleotidase: surE, VFMJ11_A0987; 5'-nucleotidase / UDP-sugar diphosphatase: VFMJ11_0814.
(4) Adenosine => Inosine. Adenosine + H2O <=> Inosine + Ammonia (R01560, EC 3.5.4.4). Catalysed by adenosine deaminase: add (VFMJ11_0091); purine-nucleoside/S-methyl-5'-thioadenosine phosphorylase / adenosine deaminase: VFMJ11_0577.
(5) Inosine <=> Hypoxanthine. Inosine + Orthophosphate <=> Hypoxanthine + alpha-D-Ribose 1-phosphate (R01863, EC 2.4.2.1). Catalysed by purine-nucleoside phosphorylase: deoD_1 (VFMJ11_0509), deoD_2 (VFMJ11_A0442), deoD_3 (VFMJ11_A1090); purine-nucleoside/S-methyl-5'-thioadenosine phosphorylase / adenosine deaminase: VFMJ11_0577; purine/pyrimidine-nucleoside phosphorylase: VFMJ11_A0567.
(6) Hypoxanthine => Xanthine. Reaction R01768 or R01769. No gene is listed for this step.
(7) Xanthine => Urate. Reaction R02103 or R02107. No gene is listed for this step.

## Guanine ribonucleotide degradation, GMP => Urate (module M00959, partly present)
(1) GMP => Guanosine. GMP + H2O <=> Guanosine + Orthophosphate (R01227, EC 3.1.3.5). Catalysed by 5'-nucleotidase: VFMJ11_A0435; 5'/3'-nucleotidase: surE, VFMJ11_A0987; 5'-nucleotidase / UDP-sugar diphosphatase: VFMJ11_0814.
(2) Guanosine <=> Guanine. Guanosine + Orthophosphate <=> Guanine + alpha-D-Ribose 1-phosphate (R02147, EC 2.4.2.1). Catalysed by purine-nucleoside phosphorylase: deoD_1, deoD_2, deoD_3; purine-nucleoside/S-methyl-5'-thioadenosine phosphorylase / adenosine deaminase: VFMJ11_0577; purine/pyrimidine-nucleoside phosphorylase: VFMJ11_A0567.
(3) Guanine => Xanthine. Guanine + H2O <=> Xanthine + Ammonia (R01676, EC 3.5.4.3). Catalysed by guanine deaminase: guaD (VFMJ11_A1091).
(4) Xanthine => Urate. Reaction R02103 or R02107. No gene is listed for this step.

## Further reactions
* D-Ribose 5-phosphate => 5-Phospho-alpha-D-ribose 1-diphosphate. ATP + D-Ribose 5-phosphate <=> AMP + 5-Phospho-alpha-D-ribose 1-diphosphate (R01049, EC 2.7.6.1). Catalysed by ribose-phosphate pyrophosphokinase: VFMJ11_0800.
* 1-(5'-Phosphoribosyl)-5-amino-4-imidazolecarboxamide <=> 5-Amino-4-imidazolecarboxyamide. 1-(5'-Phosphoribosyl)-5-amino-4-imidazolecarboxamide + Diphosphate <=> 5-Amino-4-imidazolecarboxyamide + 5-Phospho-alpha-D-ribose 1-diphosphate (R04378, EC 2.4.2.7). Catalysed by adenine phosphoribosyltransferase: apt (VFMJ11_1812).
* AMP => Adenine. AMP + H2O <=> Adenine + D-Ribose 5-phosphate (R00182, EC 3.2.2.4). Catalysed by pyrimidine/purine-5'-nucleotide nucleosidase: VFMJ11_0609.
* Hypoxanthine => IMP. IMP + Diphosphate <=> Hypoxanthine + 5-Phospho-alpha-D-ribose 1-diphosphate (R01132, EC 2.4.2.8). Catalysed by hypoxanthine phosphoribosyltransferase: hpt (VFMJ11_2290).
* Adenine <=> Deoxyadenosine. Deoxyadenosine + Orthophosphate <=> Adenine + 2-Deoxy-D-ribose 1-phosphate (R02557, EC 2.4.2.1). Catalysed by purine-nucleoside phosphorylase: deoD_1, deoD_2, deoD_3.
* dAMP <=> dADP. ATP + dAMP <=> ADP + dADP (R01547, EC 2.7.4.3). Catalysed by adenylate kinase: VFMJ11_0830.
* dAMP <=> Deoxyadenosine. dAMP + H2O <=> Deoxyadenosine + Orthophosphate (R02088, EC 3.1.3.5). Catalysed by 5'-nucleotidase: VFMJ11_A0435; 5'/3'-nucleotidase: surE, VFMJ11_A0987; 5'-nucleotidase / UDP-sugar diphosphatase: VFMJ11_0814.
* Deoxyadenosine => Deoxyinosine. Deoxyadenosine + H2O <=> Deoxyinosine + Ammonia (R02556, EC 3.5.4.4). Catalysed by adenosine deaminase: add.
* Deoxyinosine <=> Hypoxanthine. Deoxyinosine + Orthophosphate <=> Hypoxanthine + 2-Deoxy-D-ribose 1-phosphate (R02748, EC 2.4.2.1). Catalysed by purine-nucleoside phosphorylase: deoD_1, deoD_2, deoD_3.
* AMP <=> Adenine. AMP + Diphosphate <=> Adenine + 5-Phospho-alpha-D-ribose 1-diphosphate (R00190, EC 2.4.2.7). Catalysed by adenine phosphoribosyltransferase: apt.
* Inosine <=> IMP. ATP + Inosine <=> ADP + IMP (R01131, EC 2.7.1.73). Catalysed by inosine kinase: VFMJ11_0949, VFMJ11_A0783.
* Adenosine <=> Adenine. Adenosine + Orthophosphate <=> Adenine + alpha-D-Ribose 1-phosphate (R01561, EC 2.4.2.1). Catalysed by purine-nucleoside phosphorylase: deoD_1, deoD_2, deoD_3; purine-nucleoside/S-methyl-5'-thioadenosine phosphorylase / adenosine deaminase: VFMJ11_0577; purine/pyrimidine-nucleoside phosphorylase: VFMJ11_A0567.
* Xanthine => Xanthosine 5'-phosphate. Xanthosine 5'-phosphate + Diphosphate <=> Xanthine + 5-Phospho-alpha-D-ribose 1-diphosphate (R02142, EC 2.4.2.22, 2.4.2.8). Catalysed by hypoxanthine phosphoribosyltransferase: hpt; xanthine phosphoribosyltransferase: VFMJ11_0757.
* Xanthosine 5'-phosphate => Xanthosine. Xanthosine 5'-phosphate + H2O <=> Xanthosine + Orthophosphate (R02719, EC 3.1.3.5). Catalysed by 5'-nucleotidase: VFMJ11_A0435; 5'/3'-nucleotidase: surE, VFMJ11_A0987; 5'-nucleotidase / UDP-sugar diphosphatase: VFMJ11_0814.
* Xanthosine <=> Xanthine. Xanthosine + Orthophosphate <=> Xanthine + alpha-D-Ribose 1-phosphate (R02297, EC 2.4.2.1). Catalysed by purine-nucleoside phosphorylase: deoD_1, deoD_2, deoD_3; purine/pyrimidine-nucleoside phosphorylase: VFMJ11_A0567.
* Urea => HCO3- + Ammonia. Urea + 2 H2O <=> HCO3- + 2 Ammonia (R13420, EC 3.5.1.5). Catalysed by urease subunit alpha: ureC (VFMJ11_0691); urease subunit beta: ureB (VFMJ11_0692); urease subunit gamma: ureA (VFMJ11_0693).
* Carbamoyl phosphate => HCO3- + Ammonia. ATP + Ammonia + HCO3- <=> ADP + Carbamoyl phosphate + H2O (R00150, EC 2.7.2.2). Catalysed by carbamate kinase: VFMJ11_A1243.
* P1,P4-Bis(5'-adenosyl)tetraphosphate => ADP. P1,P4-Bis(5'-adenosyl)tetraphosphate + H2O <=> 2 ADP (R00125, EC 3.6.1.41). Catalysed by bis(5'-nucleosyl)-tetraphosphatase (symmetrical): VFMJ11_0273.
* ATP => AMP. ATP + H2O <=> AMP + Diphosphate (R00087, EC 3.6.1.9). Catalysed by nucleoside triphosphate diphosphatase: VFMJ11_2183.
* ATP => 3',5'-Cyclic AMP. ATP <=> 3',5'-Cyclic AMP + Diphosphate (R00089, EC 4.6.1.1). Catalysed by adenylate cyclase, class 1: cyaA (VFMJ11_0065).
* 3',5'-Cyclic AMP => AMP. 3',5'-Cyclic AMP + H2O <=> AMP (R00191, EC 3.1.4.17, 3.1.4.53). Catalysed by 3',5'-cyclic-nucleotide phosphodiesterase: VFMJ11_1335; 3',5'-cyclic-AMP phosphodiesterase: VFMJ11_2341.
* ATP => dATP. ATP + Formate <=> dATP + CO2 + H2O (R11634, EC 1.1.98.6). Catalysed by ribonucleoside-triphosphate reductase (formate): nrdD (VFMJ11_A0317).
* GMP => IMP. IMP + Ammonia + NADP+ <=> GMP + NADPH + H+ (R01134, EC 1.7.1.7). Catalysed by GMP reductase: guaC (VFMJ11_A0782).
* GMP <=> Guanosine. ATP + Guanosine <=> ADP + GMP (R01228, EC 2.7.1.73). Catalysed by inosine kinase: VFMJ11_0949, VFMJ11_A0783.
* Guanine => GMP. GMP + Diphosphate <=> Guanine + 5-Phospho-alpha-D-ribose 1-diphosphate (R01229, EC 2.4.2.22, 2.4.2.8). Catalysed by hypoxanthine phosphoribosyltransferase: hpt; xanthine phosphoribosyltransferase: VFMJ11_0757.
* dGTP => dGMP. dGTP + H2O <=> dGMP + Diphosphate (R01855, EC 3.6.1.-). Catalysed by XTP/dITP diphosphohydrolase: rdgB (VFMJ11_0425).
* dGMP <=> Deoxyguanosine. dGMP + H2O <=> Deoxyguanosine + Orthophosphate (R01968, EC 3.1.3.5). Catalysed by 5'-nucleotidase: VFMJ11_A0435; 5'/3'-nucleotidase: surE, VFMJ11_A0987; 5'-nucleotidase / UDP-sugar diphosphatase: VFMJ11_0814.
* dGMP <=> dGDP. ATP + dGMP <=> ADP + dGDP (R02090, EC 2.7.4.8). Catalysed by guanylate kinase: gmk.
* N6-Succino-2-amino-2'-deoxyadenylate => dZMP. N6-Succino-2-amino-2'-deoxyadenylate <=> dZMP + Fumarate (R12851, EC 4.3.2.2). Catalysed by adenylosuccinate lyase: purB.
* dZMP => dZDP. dZMP + ATP <=> dZDP + ADP (R12852, EC 2.7.4.8). Catalysed by guanylate kinase: gmk.
* dZDP => dZTP. dZDP + ATP <=> dZTP + ADP (R12853, EC 2.7.4.6). Catalysed by nucleoside-diphosphate kinase: VFMJ11_0639.
* Deoxyguanosine <=> Guanine. Deoxyguanosine + Orthophosphate <=> Guanine + 2-Deoxy-D-ribose 1-phosphate (R01969, EC 2.4.2.1). Catalysed by purine-nucleoside phosphorylase: deoD_1, deoD_2, deoD_3.
* dGTP => Deoxyguanosine. dGTP + H2O <=> Deoxyguanosine + Triphosphate (R01856, EC 3.1.5.1). Catalysed by dGTPase: VFMJ11_1806.
* GTP => GMP. GTP + H2O <=> GMP + Diphosphate (R00426, EC 3.6.1.9). Catalysed by nucleoside triphosphate diphosphatase: VFMJ11_2183.
* GTP => Guanosine 3'-diphosphate 5'-triphosphate. ATP + GTP <=> AMP + Guanosine 3'-diphosphate 5'-triphosphate (R00429, EC 2.7.6.5). Catalysed by GTP pyrophosphokinase: VFMJ11_2185; GTP diphosphokinase / guanosine-3',5'-bis(diphosphate) 3'-diphosphatase: VFMJ11_0102.
* Guanosine 3'-diphosphate 5'-triphosphate <=> Guanosine 3',5'-bis(diphosphate). Guanosine 3'-diphosphate 5'-triphosphate + H2O <=> Guanosine 3',5'-bis(diphosphate) + Orthophosphate (R03409, EC 3.6.1.11, 3.6.1.40). Catalysed by exopolyphosphatase / guanosine-5'-triphosphate,3'-diphosphate pyrophosphatase: VFMJ11_0053.
* Guanosine 3',5'-bis(diphosphate) <=> GDP. Guanosine 3',5'-bis(diphosphate) + H2O <=> GDP + Diphosphate (R00336, EC 3.1.7.2). Catalysed by GTP diphosphokinase / guanosine-3',5'-bis(diphosphate) 3'-diphosphatase: VFMJ11_0102.
* GTP => 3',5'-Cyclic GMP. GTP <=> 3',5'-Cyclic GMP + Diphosphate (R00434, EC 4.6.1.1). Catalysed by adenylate cyclase, class 1: cyaA.
* 3',5'-Cyclic GMP => GMP. 3',5'-Cyclic GMP + H2O <=> GMP (R01234, EC 3.1.4.17). Catalysed by 3',5'-cyclic-nucleotide phosphodiesterase: VFMJ11_1335.
* GTP => dGTP. GTP + Formate <=> dGTP + CO2 + H2O (R11633, EC 1.1.98.6). Catalysed by ribonucleoside-triphosphate reductase (formate): nrdD.
* ITP => IDP. ITP + H2O <=> IDP + Orthophosphate (R00719, EC 3.6.1.73). Catalysed by inosine/xanthosine triphosphatase: VFMJ11_0572.
* IDP <=> ITP. ATP + IDP <=> ADP + ITP (R00722, EC 2.7.4.6). Catalysed by nucleoside-diphosphate kinase: VFMJ11_0639.
* ITP => IMP. ITP + H2O <=> IMP + Diphosphate (R00720, EC 3.6.1.66). Catalysed by XTP/dITP diphosphohydrolase: rdgB; nucleoside triphosphate diphosphatase: VFMJ11_2183.
* ADP-ribose => D-Ribose 5-phosphate. ADP-ribose + H2O <=> AMP + D-Ribose 5-phosphate (R01054, EC 3.6.1.13, 3.6.1.-). Catalysed by ADP-ribose diphosphatase: VFMJ11_2343; ADP compounds hydrolase: VFMJ11_2586.
* alpha-D-Ribose 1-phosphate <=> D-Ribose 5-phosphate (R01057, EC 5.4.2.2, 5.4.2.7). Catalysed by phosphoglucomutase: pgm (VFMJ11_0854); phosphopentomutase: deoB (VFMJ11_0508).
* XTP => Xanthosine 5'-phosphate. XTP + H2O <=> Xanthosine 5'-phosphate + Diphosphate (R02720, EC 3.6.1.66). Catalysed by XTP/dITP diphosphohydrolase: rdgB.
* dIDP <=> dITP. ATP + dIDP <=> ADP + dITP (R03530, EC 2.7.4.6). Catalysed by nucleoside-diphosphate kinase: VFMJ11_0639.
* dITP => 2'-Deoxyinosine 5'-phosphate. dITP + H2O <=> 2'-Deoxyinosine 5'-phosphate + Diphosphate (R03531, EC 3.6.1.66). Catalysed by XTP/dITP diphosphohydrolase: rdgB.
* 2',3'-Cyclic AMP => 3'-AMP. 2',3'-Cyclic AMP + H2O <=> 3'-AMP (R03537, EC 3.1.4.16). Catalysed by 2',3'-cyclic-nucleotide 2'-phosphodiesterase / 3'-nucleotidase: cpdB (VFMJ11_0306), VFMJ11_1604.
* 3'-AMP => Adenosine. 3'-AMP + H2O <=> Adenosine + Orthophosphate (R01562, EC 3.1.3.6). Catalysed by 2',3'-cyclic-nucleotide 2'-phosphodiesterase / 3'-nucleotidase: cpdB, VFMJ11_1604; 5'/3'-nucleotidase: surE, VFMJ11_A0987.
* 2',3'-Cyclic GMP => Guanosine 3'-phosphate. 2',3'-Cyclic GMP + H2O <=> Guanosine 3'-phosphate (R05135, EC 3.1.4.16). Catalysed by 2',3'-cyclic-nucleotide 2'-phosphodiesterase / 3'-nucleotidase: cpdB, VFMJ11_1604.
* Guanosine 3'-phosphate => Guanosine. Guanosine 3'-phosphate + H2O <=> Guanosine + Orthophosphate (R02148, EC 3.1.3.6). Catalysed by 2',3'-cyclic-nucleotide 2'-phosphodiesterase / 3'-nucleotidase: cpdB, VFMJ11_1604; 5'/3'-nucleotidase: surE, VFMJ11_A0987.
* Sulfate => Adenylyl sulfate. ATP + Sulfate <=> Diphosphate + Adenylyl sulfate (R00529, EC 2.7.7.4). Catalysed by sulfate adenylyltransferase subunit 1: VFMJ11_0308; sulfate adenylyltransferase subunit 2: VFMJ11_0307.
* Adenylyl sulfate => 3'-Phosphoadenylyl sulfate. ATP + Adenylyl sulfate <=> ADP + 3'-Phosphoadenylyl sulfate (R00509, EC 2.7.1.25). Catalysed by adenylylsulfate kinase: cysC (VFMJ11_0310).

## Modules complete in this genome
* De novo purine biosynthesis, PRPP + glutamine => IMP (M00048)
* Adenine ribonucleotide biosynthesis, IMP => ADP,ATP (M00049)
* Guanine ribonucleotide biosynthesis, IMP => GDP,GTP (M00050)
* Deoxyribonucleotide biosynthesis, ADP/GDP/CDP/UDP => dATP/dGTP/dCTP/dUTP (M00053)
* PRPP biosynthesis, ribose-5P => PRPP (M00005)
